L-proline degradation into L-glutamate in Shinella zoogloeoides

Class: Amino-acid degradation. Proteins placed by automatic annotation (unreviewed entries).

Sub-pathway: L-glutamate from L-proline
Step 2 of 2: L-glutamate gamma-semialdehyde dehydrogenase (EC 1.2.1.88); proline dehydrogenase (EC 1.5.5.2). Genes: putA (GR156_08810, A0A6N8TBS4)
  L-glutamate 5-semialdehyde + NAD(+) + H2O = L-glutamate + NADH + 2 H(+) [RHEA:30235]
  L-proline + a quinone = (S)-1-pyrroline-5-carboxylate + a quinol + H(+) [RHEA:23784]
